Purine and Pyrimidine Biosynthesis in Dokdonia pacifica DSM 25597
Subsystem of EMBL GEMs Dokdonia pacifica DSM 25597, a genome-scale metabolic model of Dokdonia pacifica DSM 25597. It holds 23 reactions and 22 genes.
The model file names no subsystems; reactions are grouped by the subsystem or pathway that their identifiers have in BiGG, VMH, KEGG or MetaCyc, so a group may be only a fragment of its pathway.

- L-Aspartate + GTP + IMP -> N6-(1,2-Dicarboxyethyl)-AMP + GDP + 2 H+ + Phosphate in the cytosol. Adenylosuccinate synthase (EC 6.3.4.4), encoded by WP_089371067.1.
- N6-(1,2-Dicarboxyethyl)-AMP <-> AMP + Fumarate in the cytosol. Adenylsuccinate lyase (EC 4.3.2.2), encoded by WP_089371197.1.
- (S)-2-[5-Amino-1-(5-phospho-D-ribosyl)imidazole-4-carboxamido]succinate <-> 5-Amino-1-(5-Phospho-D-ribosyl)imidazole-4-carboxamide + Fumarate in the cytosol. Adenylosuccinate lyase (EC 4.3.2.2), encoded by WP_089371197.1.
- 10-Formyltetrahydrofolate + 5-Amino-1-(5-Phospho-D-ribosyl)imidazole-4-carboxamide <-> 5-Formamido-1-(5-phospho-D-ribosyl)imidazole-4-carboxamide + 5,6,7,8-Tetrahydrofolate in the cytosol. Phosphoribosylaminoimidazolecarboxamide formyltransferase (EC 2.1.2.3), encoded by WP_089373787.1.
- H2O + IMP <-> 5-Formamido-1-(5-phospho-D-ribosyl)imidazole-4-carboxamide in the cytosol. IMP cyclohydrolase (EC 3.5.4.10), encoded by WP_089373787.1.
- 10-Formyltetrahydrofolate + N1-(5-Phospho-D-ribosyl)glycinamide <-> N2-Formyl-N1-(5-phospho-D-ribosyl)glycinamide + H+ + 5,6,7,8-Tetrahydrofolate in the cytosol. Phosphoribosylglycinamide formyltransferase (EC 2.1.2.2), encoded by WP_089370278.1 or WP_089372973.1 or WP_089373219.1.
- ATP + N2-Formyl-N1-(5-phospho-D-ribosyl)glycinamide + L-Glutamine + H2O -> ADP + 2-(Formamido)-N1-(5-phospho-D-ribosyl)acetamidine + L-Glutamate + H+ + Phosphate in the cytosol. Phosphoribosylformylglycinamidine synthase (EC 6.3.5.3), encoded by WP_089372549.1.
- ATP + 2-(Formamido)-N1-(5-phospho-D-ribosyl)acetamidine -> ADP + 5-amino-1-(5-phospho-D-ribosyl)imidazole + 2 H+ + Phosphate in the cytosol. Phosphoribosylaminoimidazole synthase (EC 6.3.3.1), encoded by WP_089371051.1.
- L-Aspartate + Carbamoyl phosphate -> N-Carbamoyl-L-aspartate + H+ + Phosphate in the cytosol. Aspartate carbamoyltransferase (EC 2.1.3.2), encoded by WP_089373362.1.
- (S)-Dihydroorotate + H2O <-> N-Carbamoyl-L-aspartate + H+ in the cytosol. Dihydroorotase (EC 3.5.2.3), encoded by WP_089369855.1 or WP_089373322.1.
- ATP + L-Glutamine + H2O + UTP -> ADP + CTP + L-Glutamate + 2 H+ + Phosphate in the cytosol. CTP synthase (glutamine) (EC 6.3.4.2), encoded by WP_089372399.1.
- (S)-Dihydroorotate + Ubiquinone-8 -> Orotate + Ubiquinol-8 in the cytosol. Dihydoorotic acid dehydrogenase (quinone8), encoded by WP_089372489.1.
- Orotidine 5'-phosphate + Diphosphate <-> Orotate + 5-Phospho-alpha-D-ribose 1-diphosphate in the cytosol. Orotate phosphoribosyltransferase (EC 2.4.2.10), encoded by WP_089372725.1.
- L-Glutamine + H2O + 5-Phospho-alpha-D-ribose 1-diphosphate -> L-Glutamate + Diphosphate + 5-Phospho-beta-D-ribosylamine in the cytosol. Glutamine phosphoribosyldiphosphate amidotransferase (EC 2.4.2.14), encoded by WP_089370274.1.
- ATP + Glycine + 5-Phospho-beta-D-ribosylamine <-> ADP + N1-(5-Phospho-D-ribosyl)glycinamide + H+ + Phosphate in the cytosol. Phosphoribosylglycinamide synthase (EC 6.3.4.13), encoded by WP_089370351.1.
- ATP + Formate + N1-(5-Phospho-D-ribosyl)glycinamide -> ADP + N2-Formyl-N1-(5-phospho-D-ribosyl)glycinamide + H+ + Phosphate in the cytosol. GAR transformylase-T (EC 2.1.2.-), encoded by WP_089373219.1.
- (S)-Dihydroorotate + Menaquinone 8 -> Menaquinol 8 + Orotate in the cytosol. Dihydroorotic acid (menaquinone-8), encoded by WP_089372489.1.
- H2O + IMP + Nicotinamide adenine dinucleotide -> H+ + Nicotinamide adenine dinucleotide - reduced + Xanthosine 5'-phosphate in the cytosol. IMP dehydrogenase (EC 1.1.1.205), encoded by WP_089370154.1 or WP_089373413.1.
- ATP + Ammonium + Xanthosine 5'-phosphate -> AMP + GMP + 2 H+ + Diphosphate in the cytosol. GMP synthase (EC 6.3.5.2), encoded by WP_089372318.1.
- DATP + GMP <-> DADP + GDP in the cytosol. Guanylate kinase  GMPdATP (EC 2.7.4.8), encoded by WP_089370435.1.
- ATP + L-Glutamine + H2O + Xanthosine 5'-phosphate -> AMP + L-Glutamate + GMP + 2 H+ + Diphosphate in the cytosol. GMP synthase (EC 6.3.5.2), encoded by WP_089372318.1.
- H+ + Orotidine 5'-phosphate -> CO2 + UMP in the cytosol. Orotidine-5'-phosphate decarboxylase (EC 4.1.1.23), encoded by WP_089371046.1.
- 5-amino-1-(5-phospho-D-ribosyl)imidazole-4-carboxylate + L-Aspartate + ATP -> (S)-2-[5-Amino-1-(5-phospho-D-ribosyl)imidazole-4-carboxamido]succinate + ADP + H+ + Phosphate in the cytosol. Phosphoribosylaminoimidazolesuccinocarboxamide synthase (EC 6.3.2.6), encoded by WP_089371564.1.

Genes: WP_089371197.1, WP_089371067.1, WP_089373787.1, WP_089373362.1, WP_089372399.1, WP_089372489.1, WP_089369855.1, WP_089373322.1, WP_089370278.1, WP_089372973.1, WP_089373219.1, WP_089370435.1, WP_089370274.1, WP_089372318.1, WP_089370154.1, WP_089373413.1, WP_089371046.1, WP_089372725.1, WP_089370351.1, WP_089371051.1, WP_089371564.1, WP_089372549.1